Peptidoglycan biosynthesis - Thermoclostridium stercorarium subsp. stercorarium DSM 8532
KEGG pathway csd00550
Organism: Thermoclostridium stercorarium subsp. stercorarium DSM 8532 (Prokaryotes > Bacteria > Clostridia > Thermoclostridium)
Derived from the reference map by orthology, which does not show that the pathway is active here.
Class: Metabolism > Glycan biosynthesis and metabolism

## Reactions
  UDP-N-acetyl-alpha-D-glucosamine => UDP-N-acetyl-3-(1-carboxyvinyl)-D-glucosamine. Phosphoenolpyruvate + UDP-N-acetyl-alpha-D-glucosamine <=> UDP-N-acetyl-3-(1-carboxyvinyl)-D-glucosamine + Orthophosphate (R00660, EC 2.5.1.7). Catalysed by UDP-N-acetylglucosamine 1-carboxyvinyltransferase: Clst_0354, Clst_2081, Clst_2644.
  UDP-N-acetyl-3-(1-carboxyvinyl)-D-glucosamine => UDP-N-acetylmuramate. UDP-N-acetylmuramate + NAD+ <=> UDP-N-acetyl-3-(1-carboxyvinyl)-D-glucosamine + NADH + H+ (R03191, EC 1.3.1.98). Catalysed by UDP-N-acetylmuramate dehydrogenase: Clst_1365.
  UDP-N-acetylmuramate => UDP-N-acetylmuramoyl-L-alanine. ATP + UDP-N-acetylmuramate + L-Alanine <=> ADP + Orthophosphate + UDP-N-acetylmuramoyl-L-alanine (R03193, EC 6.3.2.8). Catalysed by UDP-N-acetylmuramate--alanine ligase: Clst_2397.
  UDP-N-acetylmuramoyl-L-alanine => UDP-N-acetylmuramoyl-L-alanyl-D-glutamate. ATP + UDP-N-acetylmuramoyl-L-alanine + D-Glutamate <=> ADP + Orthophosphate + UDP-N-acetylmuramoyl-L-alanyl-D-glutamate (R02783, EC 6.3.2.9). Catalysed by UDP-N-acetylmuramoylalanine--D-glutamate ligase: Clst_1450.
  UDP-N-acetylmuramoyl-L-alanyl-gamma-D-glutamyl-L-lysine + D-Alanyl-D-alanine => UDPMurNAc(oyl-L-Ala-D-gamma-Glu-L-Lys-D-Ala-D-Ala). ATP + UDP-N-acetylmuramoyl-L-alanyl-gamma-D-glutamyl-L-lysine + D-Alanyl-D-alanine <=> ADP + Orthophosphate + UDPMurNAc(oyl-L-Ala-D-gamma-Glu-L-Lys-D-Ala-D-Ala) (R04573, EC 6.3.2.10). Catalysed by UDP-N-acetylmuramoyl-tripeptide--D-alanyl-D-alanine ligase: Clst_2085.
  UDPMurNAc(oyl-L-Ala-D-gamma-Glu-L-Lys-D-Ala-D-Ala) + di-trans,poly-cis-Undecaprenyl phosphate => MurAc(oyl-L-Ala-D-gamma-Glu-L-Lys-D-Ala-D-Ala)-diphospho-undecaprenol. UDPMurNAc(oyl-L-Ala-D-gamma-Glu-L-Lys-D-Ala-D-Ala) + di-trans,poly-cis-Undecaprenyl phosphate <=> UMP + MurAc(oyl-L-Ala-D-gamma-Glu-L-Lys-D-Ala-D-Ala)-diphospho-undecaprenol (R05629, EC 2.7.8.13). Catalysed by phospho-N-acetylmuramoyl-pentapeptide-transferase: Clst_2084.
  MurAc(oyl-L-Ala-D-gamma-Glu-L-Lys-D-Ala-D-Ala)-diphospho-undecaprenol => Undecaprenyl-diphospho-N-acetylmuramoyl-(N-acetylglucosamine)-L-alanyl-gamma-D-glutamyl-L-lysyl-D-alanyl-D-alanine. MurAc(oyl-L-Ala-D-gamma-Glu-L-Lys-D-Ala-D-Ala)-diphospho-undecaprenol + UDP-N-acetyl-alpha-D-glucosamine <=> Undecaprenyl-diphospho-N-acetylmuramoyl-(N-acetylglucosamine)-L-alanyl-gamma-D-glutamyl-L-lysyl-D-alanyl-D-alanine + UDP (R05662, EC 2.4.1.227). Catalysed by UDP-N-acetylglucosamine--N-acetylmuramyl-(pentapeptide) pyrophosphoryl-undecaprenol N-acetylglucosamine transferase: Clst_0774.
  Undecaprenyl-diphospho-N-acetylmuramoyl-(N-acetylglucosamine)-L-alanyl-gamma-D-glutamyl-L-lysyl-D-alanyl-D-alanine => Undecaprenyl-diphospho-N-acetylmuramoyl-(N-acetylglucosamine)-L-alanyl-D-isoglutaminyl-L-lysyl-D-alanyl-D-alanine. ATP + Undecaprenyl-diphospho-N-acetylmuramoyl-(N-acetylglucosamine)-L-alanyl-gamma-D-glutamyl-L-lysyl-D-alanyl-D-alanine + Ammonia <=> ADP + Orthophosphate + Undecaprenyl-diphospho-N-acetylmuramoyl-(N-acetylglucosamine)-L-alanyl-D-isoglutaminyl-L-lysyl-D-alanyl-D-alanine (R05030, EC 6.3.5.13). Catalysed by lipid II isoglutaminyl synthase (glutamine-hydrolysing): Clst_0920; lipid II isoglutaminyl synthase (glutamine-hydrolysing): Clst_0921.
  UDP-N-acetylmuramoyl-L-alanyl-D-glutamate => UDP-N-acetylmuramoyl-L-alanyl-gamma-D-glutamyl-meso-2,6-diaminopimelate. ATP + UDP-N-acetylmuramoyl-L-alanyl-D-glutamate + meso-2,6-Diaminoheptanedioate <=> ADP + Orthophosphate + UDP-N-acetylmuramoyl-L-alanyl-gamma-D-glutamyl-meso-2,6-diaminopimelate (R02788, EC 6.3.2.13). Catalysed by UDP-N-acetylmuramoyl-L-alanyl-D-glutamate--2,6-diaminopimelate ligase: Clst_2086.
  UDP-N-acetylmuramoyl-L-alanyl-gamma-D-glutamyl-meso-2,6-diaminopimelate + D-Alanyl-D-alanine => UDP-N-acetylmuramoyl-L-alanyl-D-glutamyl-6-carboxy-L-lysyl-D-alanyl-D-alanine. ATP + UDP-N-acetylmuramoyl-L-alanyl-gamma-D-glutamyl-meso-2,6-diaminopimelate + D-Alanyl-D-alanine <=> ADP + Orthophosphate + UDP-N-acetylmuramoyl-L-alanyl-D-glutamyl-6-carboxy-L-lysyl-D-alanyl-D-alanine (R04617, EC 6.3.2.10). Catalysed by UDP-N-acetylmuramoyl-tripeptide--D-alanyl-D-alanine ligase: Clst_2085.
  UDP-N-acetylmuramoyl-L-alanyl-D-glutamyl-6-carboxy-L-lysyl-D-alanyl-D-alanine + di-trans,poly-cis-Undecaprenyl phosphate => Undecaprenyl-diphospho-N-acetylmuramoyl-L-alanyl-D-glutamyl-meso-2,6-diaminopimeloyl-D-alanyl-D-alanine. UDP-N-acetylmuramoyl-L-alanyl-D-glutamyl-6-carboxy-L-lysyl-D-alanyl-D-alanine + di-trans,poly-cis-Undecaprenyl phosphate <=> UMP + Undecaprenyl-diphospho-N-acetylmuramoyl-L-alanyl-D-glutamyl-meso-2,6-diaminopimeloyl-D-alanyl-D-alanine (R05630, EC 2.7.8.13). Catalysed by phospho-N-acetylmuramoyl-pentapeptide-transferase: Clst_2084.
  Undecaprenyl-diphospho-N-acetylmuramoyl-L-alanyl-D-glutamyl-meso-2,6-diaminopimeloyl-D-alanyl-D-alanine => Undecaprenyl-diphospho-N-acetylmuramoyl-(N-acetylglucosamine)-L-alanyl-D-glutamyl-meso-2,6-diaminopimeloyl-D-alanyl-D-alanine. Undecaprenyl-diphospho-N-acetylmuramoyl-L-alanyl-D-glutamyl-meso-2,6-diaminopimeloyl-D-alanyl-D-alanine + UDP-N-acetyl-alpha-D-glucosamine <=> Undecaprenyl-diphospho-N-acetylmuramoyl-(N-acetylglucosamine)-L-alanyl-D-glutamyl-meso-2,6-diaminopimeloyl-D-alanyl-D-alanine + UDP (R05032, EC 2.4.1.227). Catalysed by UDP-N-acetylglucosamine--N-acetylmuramyl-(pentapeptide) pyrophosphoryl-undecaprenol N-acetylglucosamine transferase: Clst_0774.
  UDP-N-acetyl-3-(1-carboxyvinyl)-D-glucosamine => UDP-N-acetylmuramate. UDP-N-acetylmuramate + NADP+ <=> UDP-N-acetyl-3-(1-carboxyvinyl)-D-glucosamine + NADPH + H+ (R03192, EC 1.3.1.98). Catalysed by UDP-N-acetylmuramate dehydrogenase: Clst_1365.
  D-Alanine <=> D-Alanyl-D-alanine. ATP + 2 D-Alanine <=> ADP + Orthophosphate + D-Alanyl-D-alanine (R01150, EC 6.3.2.4). Catalysed by D-alanine-D-alanine ligase: Clst_1548, Clst_2424.
  di-trans,poly-cis-Undecaprenol => di-trans,poly-cis-Undecaprenyl phosphate. ATP + di-trans,poly-cis-Undecaprenol <=> ADP + di-trans,poly-cis-Undecaprenyl phosphate (R05626, EC 2.7.1.66). Catalysed by undecaprenol kinase: Clst_0526.
  trans,trans-Farnesyl diphosphate => di-trans,poly-cis-Undecaprenyl diphosphate. trans,trans-Farnesyl diphosphate + 8 Isopentenyl diphosphate <=> di-trans,poly-cis-Undecaprenyl diphosphate + 8 Diphosphate (R06447, EC 2.5.1.31). Catalysed by undecaprenyl diphosphate synthase: Clst_1382.
  di-trans,poly-cis-Undecaprenyl diphosphate => di-trans,poly-cis-Undecaprenyl phosphate. di-trans,poly-cis-Undecaprenyl diphosphate + H2O <=> di-trans,poly-cis-Undecaprenyl phosphate + Orthophosphate (R05627, EC 3.6.1.27). Catalysed by undecaprenyl-diphosphatase: uppP (Clst_2299).

## Other genes on the map
  Clst_2016: murein polymerase [K05366; EC 2.4.99.28, 3.4.16.4]
  ftsI1 (Clst_0316): FtsI [K05515; EC 3.4.16.4]
  ftsI2 (Clst_1045): FtsI [K05515; EC 3.4.16.4]
  ftsI3 (Clst_2087): FtsI [K08384]
  Clst_1546: D-alanyl-D-alanine carboxypeptidase [K07258; EC 3.4.16.4]
  Clst_2067: D-alanyl-D-alanine carboxypeptidase [K07258; EC 3.4.16.4]
  Clst_1258: D-alanyl-D-alanine carboxypeptidase [K07258; EC 3.4.16.4]
  Clst_2268: D-alanyl-D-alanine carboxypeptidase [K07258; EC 3.4.16.4]
  Clst_1032: D-alanyl-D-alanine carboxypeptidase [K07260; EC 3.4.17.14]
  Clst_1031: D-alanyl-D-alanine carboxypeptidase [K07260; EC 3.4.17.14]
